NAD biosynthesis in Biomaibacter acetigenes SK-G1

Genome GCF_003691585.1 (Clostridia); 5 of 9 orthologous groups present.

- NadB, Aspartate oxidase (COG0029; EC 1.4.3.16): D2962_RS02695 (WP_122014042.1, 566 aa), D2962_RS11140 (WP_120765792.1, 506 aa)
  L-aspartate + O2 = iminosuccinate + H2O2
- PncB, Nicotinate phosphoribosyltransferase (COG1488; EC 6.3.4.21): D2962_RS11540 (WP_122015050.1, 344 aa)
  5-phospho-alpha-D-ribose 1-diphosphate + nicotinate + ATP + H2O = nicotinate beta-D-ribonucleotide + ADP + phosphate + diphosphate
- NadD, Nicotinate mononucleotide adenylyltransferase (COG1057; EC 2.7.7.18): D2962_RS10380 (WP_120767860.1, 204 aa)
  nicotinate beta-D-ribonucleotide + ATP + H(+) = deamido-NAD(+) + diphosphate
- NadE, NAD+ synthase (COG0171; EC 6.3.1.5): D2962_RS05530 (WP_122014402.1, 651 aa)
  deamido-NAD(+) + NH4(+) + ATP = AMP + diphosphate + NAD(+) + H(+)
- PncC, Nicotinamide mononucleotide deamidase (COG1546; EC 3.5.1.42): D2962_RS07745 (WP_122014648.1, 413 aa)
  beta-nicotinamide D-ribonucleotide + H2O = nicotinate beta-D-ribonucleotide + NH4(+)
Not found in this genome: NadA (COG0379), NadC (COG0157), NadR (COG1056), NadR3 (COG3172)
